Pathway: Purine metabolism - Mycoplasmopsis maculosa
KEGG pathway mmau00230
Organism: Mycoplasmopsis maculosa (Prokaryotes > Bacteria > Mycoplasmatota > Mycoplasmopsis)
Genes are placed on KEGG's reference pathway by orthology. The organism may not use every step.
Class: Metabolism > Nucleotide metabolism

Reactions:
* Inosine <=> Hypoxanthine. Inosine + Orthophosphate <=> Hypoxanthine + alpha-D-Ribose 1-phosphate (R01863, EC 2.4.2.1). Catalysed by purine-nucleoside phosphorylase: deoD_1 (NCTC10168_00155), deoD3 (NCTC10168_00351), deoD_2 (NCTC10168_00714).
* AMP <=> ADP. ATP + AMP <=> 2 ADP (R00127, EC 2.7.4.3). Catalysed by adenylate kinase: adk (NCTC10168_00041).
* GMP <=> GDP. ATP + GMP <=> ADP + GDP (R00332, EC 2.7.4.8). Catalysed by guanylate kinase: gmk (NCTC10168_00410).
* Guanosine <=> Guanine. Guanosine + Orthophosphate <=> Guanine + alpha-D-Ribose 1-phosphate (R02147, EC 2.4.2.1). Catalysed by purine-nucleoside phosphorylase: deoD_1, deoD3, deoD_2.
* D-Ribose 5-phosphate => 5-Phospho-alpha-D-ribose 1-diphosphate. ATP + D-Ribose 5-phosphate <=> AMP + 5-Phospho-alpha-D-ribose 1-diphosphate (R01049, EC 2.7.6.1). Catalysed by ribose-phosphate pyrophosphokinase: prs (NCTC10168_00589).
* 1-(5'-Phosphoribosyl)-5-amino-4-imidazolecarboxamide <=> 5-Amino-4-imidazolecarboxyamide. 1-(5'-Phosphoribosyl)-5-amino-4-imidazolecarboxamide + Diphosphate <=> 5-Amino-4-imidazolecarboxyamide + 5-Phospho-alpha-D-ribose 1-diphosphate (R04378, EC 2.4.2.7). Catalysed by adenine phosphoribosyltransferase: apt (NCTC10168_00450).
* Hypoxanthine => IMP. IMP + Diphosphate <=> Hypoxanthine + 5-Phospho-alpha-D-ribose 1-diphosphate (R01132, EC 2.4.2.8). Catalysed by hypoxanthine phosphoribosyltransferase: hpt (NCTC10168_00289).
* Adenine <=> Deoxyadenosine. Deoxyadenosine + Orthophosphate <=> Adenine + 2-Deoxy-D-ribose 1-phosphate (R02557, EC 2.4.2.1). Catalysed by purine-nucleoside phosphorylase: deoD_1, deoD3, deoD_2.
* dAMP <=> dADP. ATP + dAMP <=> ADP + dADP (R01547, EC 2.7.4.3). Catalysed by adenylate kinase: adk.
* Deoxyinosine <=> Hypoxanthine. Deoxyinosine + Orthophosphate <=> Hypoxanthine + 2-Deoxy-D-ribose 1-phosphate (R02748, EC 2.4.2.1). Catalysed by purine-nucleoside phosphorylase: deoD_1, deoD3, deoD_2.
* AMP <=> Adenine. AMP + Diphosphate <=> Adenine + 5-Phospho-alpha-D-ribose 1-diphosphate (R00190, EC 2.4.2.7). Catalysed by adenine phosphoribosyltransferase: apt.
* Adenosine <=> Adenine. Adenosine + Orthophosphate <=> Adenine + alpha-D-Ribose 1-phosphate (R01561, EC 2.4.2.1). Catalysed by purine-nucleoside phosphorylase: deoD_1, deoD3, deoD_2.
* Xanthine => Xanthosine 5'-phosphate. Xanthosine 5'-phosphate + Diphosphate <=> Xanthine + 5-Phospho-alpha-D-ribose 1-diphosphate (R02142, EC 2.4.2.8). Catalysed by hypoxanthine phosphoribosyltransferase: hpt.
* Xanthosine <=> Xanthine. Xanthosine + Orthophosphate <=> Xanthine + alpha-D-Ribose 1-phosphate (R02297, EC 2.4.2.1). Catalysed by purine-nucleoside phosphorylase: deoD_1, deoD3, deoD_2.
* Carbamoyl phosphate => HCO3- + Ammonia. ATP + Ammonia + HCO3- <=> ADP + Carbamoyl phosphate + H2O (R00150, EC 2.7.2.2). Catalysed by carbamate kinase: arcC (NCTC10168_00234).
* Guanine => GMP. GMP + Diphosphate <=> Guanine + 5-Phospho-alpha-D-ribose 1-diphosphate (R01229, EC 2.4.2.8). Catalysed by hypoxanthine phosphoribosyltransferase: hpt.
* dGMP <=> dGDP. ATP + dGMP <=> ADP + dGDP (R02090, EC 2.7.4.8). Catalysed by guanylate kinase: gmk.
* dZMP => dZDP. dZMP + ATP <=> dZDP + ADP (R12852, EC 2.7.4.8). Catalysed by guanylate kinase: gmk.
* Deoxyguanosine <=> Guanine. Deoxyguanosine + Orthophosphate <=> Guanine + 2-Deoxy-D-ribose 1-phosphate (R01969, EC 2.4.2.1). Catalysed by purine-nucleoside phosphorylase: deoD_1, deoD3, deoD_2.
* alpha-D-Ribose 1-phosphate <=> D-Ribose 5-phosphate (R01057, EC 5.4.2.7). Catalysed by phosphopentomutase: deoB (NCTC10168_00075).
* 2',3'-Cyclic AMP => 3'-AMP. 2',3'-Cyclic AMP + H2O <=> 3'-AMP (R03537, EC 3.1.4.16). Catalysed by 2',3'-cyclic-nucleotide 2'-phosphodiesterase: ymdB (NCTC10168_00011).
* 2',3'-Cyclic GMP => Guanosine 3'-phosphate. 2',3'-Cyclic GMP + H2O <=> Guanosine 3'-phosphate (R05135, EC 3.1.4.16). Catalysed by 2',3'-cyclic-nucleotide 2'-phosphodiesterase: ymdB.

Modules complete in this genome:
* PRPP biosynthesis, ribose-5P => PRPP (M00005)
